Heme biosynthesis in Mycoplasmoides genitalium G37 G-37

Genome GCF_000027325.1 (Mycoplasmota); 1 of 14 orthologous groups present.

- GlnS, Glutamyl-tRNA synthetase (COG0008; EC 6.1.1.17): MG_RS02720 (WP_009885570.1, 484 aa)
Not found in this genome: HemA (COG0373), HemL (COG0001), HemB (COG0113), HemC (COG0181), HemD (COG1587), HemE (COG0407), HemF (COG0408), HemN (COG0635), FldA (COG0716), HemY (COG1232), HemJ (COG1981), HemH (COG0276), CysG2 (COG1648)
